5-phospho-alpha-D-ribose 1-diphosphate biosynthesis in Alkalidesulfovibrio alkalitolerans DSM 16529

Class: Metabolic intermediate biosynthesis. Proteins placed by automatic annotation (unreviewed entries).

Sub-pathway: 5-phospho-alpha-D-ribose 1-diphosphate from D-ribose 5-phosphate (route I)
Step 1 of 1: ribose-phosphate diphosphokinase (EC 2.7.6.1). Genes: prs (dsat_0823, S7UC78)
  D-ribose 5-phosphate + ATP = 5-phospho-alpha-D-ribose 1-diphosphate + AMP + H(+) [RHEA:15609]
